Organism: Brassica rapa
Source: PlantRegMap (part 2 of 6)

Genes with the motif in their promoter, continued:
LOC103835424, LOC103835430, LOC103835431, LOC103835437, LOC103835439, LOC103835440, LOC103835443, LOC103835445, LOC103835449, LOC103835451, LOC103835456, LOC103835458, LOC103835459, LOC103835463, LOC103835470, LOC103835480, LOC103835483, LOC103835491, LOC103835500, LOC103835503, LOC103835504, LOC103835512, LOC103835514, LOC103835517, LOC103835530,
LOC103835531, LOC103835533, LOC103835546, LOC103835553, LOC103835555, LOC103835566, LOC103835574, LOC103835580, LOC103835594, LOC103835598, LOC103835601, LOC103835605, LOC103835606, LOC103835610, LOC103835617, LOC103835618, LOC103835620, LOC103835621, LOC103835623, LOC103835629, LOC103835630, LOC103835641, LOC103835642, LOC103835646, LOC103835652,
LOC103835655, LOC103835659, LOC103835662, LOC103835663, LOC103835665, LOC103835674, LOC103835677, LOC103835690, LOC103835692, LOC103835698, LOC103835700, LOC103835702, LOC103835706, LOC103835708, LOC103835715, LOC103835717, LOC103835719, LOC103835722, LOC103835724, LOC103835725, LOC103835728, LOC103835733, LOC103835734, LOC103835735, LOC103835736,
LOC103835738, LOC103835740, LOC103835747, LOC103835750, LOC103835752, LOC103835755, LOC103835762, LOC103835768, LOC103835776, LOC103835778, LOC103835780, LOC103835781, LOC103835782, LOC103835783, LOC103835784, LOC103835787, LOC103835789, LOC103835796, LOC103835800, LOC103835801, LOC103835802, LOC103835806, LOC103835807, LOC103835810, LOC103835816,
LOC103835823, LOC103835828, LOC103835835, LOC103835849, LOC103835852, LOC103835853, LOC103835854, LOC103835857, LOC103835865, LOC103835866, LOC103835869, LOC103835872, LOC103835876, LOC103835885, LOC103835888, LOC103835890, LOC103835892, LOC103835898, LOC103835905, LOC103835911, LOC103835912, LOC103835913, LOC103835914, LOC103835916, LOC103835922,
LOC103835929, LOC103835932, LOC103835935, LOC103835944, LOC103835949, LOC103835958, LOC103835959, LOC103835960, LOC103835961, LOC103835962, LOC103835965, LOC103835967, LOC103835971, LOC103835972, LOC103835979, LOC103835984, LOC103835996, LOC103836001, LOC103836003, LOC103836004, LOC103836006, LOC103836007, LOC103836019, LOC103836021, LOC103836023,
LOC103836024, LOC103836027, LOC103836031, LOC103836033, LOC103836035, LOC103836037, LOC103836038, LOC103836040, LOC103836048, LOC103836054, LOC103836060, LOC103836064, LOC103836067, LOC103836073, LOC103836086, LOC103836087, LOC103836090, LOC103836095, LOC103836104, LOC103836110, LOC103836111, LOC103836118, LOC103836123, LOC103836126, LOC103836127,
LOC103836130, LOC103836133, LOC103836138, LOC103836139, LOC103836140, LOC103836154, LOC103836155, LOC103836163, LOC103836174, LOC103836175, LOC103836179, LOC103836180, LOC103836182, LOC103836191, LOC103836194, LOC103836195, LOC103836205, LOC103836214, LOC103836215, LOC103836219, LOC103836222, LOC103836223, LOC103836229, LOC103836239, LOC103836247,
LOC103836253, LOC103836255, LOC103836257, LOC103836271, LOC103836284, LOC103836286, LOC103836287, LOC103836303, LOC103836313, LOC103836315, LOC103836316, LOC103836319, LOC103836321, LOC103836323, LOC103836326, LOC103836328, LOC103836331, LOC103836334, LOC103836337, LOC103836338, LOC103836344, LOC103836347, LOC103836351, LOC103836353, LOC103836354,
LOC103836360, LOC103836361, LOC103836364, LOC103836369, LOC103836372, LOC103836374, LOC103836378, LOC103836380, LOC103836385, LOC103836386, LOC103836389, LOC103836392, LOC103836393, LOC103836400, LOC103836402, LOC103836404, LOC103836423, LOC103836439, LOC103836440, LOC103836444, LOC103836456, LOC103836462, LOC103836465, LOC103836466, LOC103836470,
LOC103836476, LOC103836479, LOC103836487, LOC103836489, LOC103836490, LOC103836491, LOC103836492, LOC103836493, LOC103836504, LOC103836506, LOC103836508, LOC103836509, LOC103836515, LOC103836524, LOC103836527, LOC103836528, LOC103836538, LOC103836543, LOC103836550, LOC103836551, LOC103836552, LOC103836554, LOC103836556, LOC103836557, LOC103836559,
LOC103836562, LOC103836564, LOC103836566, LOC103836580, LOC103836581, LOC103836582, LOC103836585, LOC103836588, LOC103836590, LOC103836594, LOC103836595, LOC103836602, LOC103836607, LOC103836608, LOC103836611, LOC103836612, LOC103836617, LOC103836626, LOC103836627, LOC103836629, LOC103836640, LOC103836647, LOC103836651, LOC103836663, LOC103836666,
LOC103836670, LOC103836675, LOC103836677, LOC103836682, LOC103836685, LOC103836695, LOC103836701, LOC103836703, LOC103836705, LOC103836709, LOC103836712, LOC103836722, LOC103836723, LOC103836726, LOC103836727, LOC103836728, LOC103836729, LOC103836730, LOC103836736, LOC103836743, LOC103836744, LOC103836747, LOC103836752, LOC103836757, LOC103836761,
LOC103836764, LOC103836781, LOC103836783, LOC103836786, LOC103836798, LOC103836802, LOC103836808, LOC103836809, LOC103836812, LOC103836819, LOC103836824, LOC103836825, LOC103836835, LOC103836837, LOC103836838, LOC103836858, LOC103836862, LOC103836865, LOC103836869, LOC103836873, LOC103836876, LOC103836878, LOC103836879, LOC103836880, LOC103836885,
LOC103836886, LOC103836889, LOC103836890, LOC103836892, LOC103836893, LOC103836904, LOC103836906, LOC103836912, LOC103836914, LOC103836915, LOC103836922, LOC103836926, LOC103836935, LOC103836936, LOC103836938, LOC103836944, LOC103836953, LOC103836968, LOC103836974, LOC103836982, LOC103836984, LOC103836985, LOC103836987, LOC103836994, LOC103837000,
LOC103837002, LOC103837011, LOC103837014, LOC103837015, LOC103837023, LOC103837024, LOC103837027, LOC103837028, LOC103837029, LOC103837033, LOC103837035, LOC103837038, LOC103837067, LOC103837071, LOC103837072, LOC103837074, LOC103837080, LOC103837087, LOC103837092, LOC103837095, LOC103837096, LOC103837097, LOC103837098, LOC103837100, LOC103837102,
LOC103837103, LOC103837113, LOC103837114, LOC103837115, LOC103837117, LOC103837118, LOC103837119, LOC103837126, LOC103837134, LOC103837135, LOC103837136, LOC103837138, LOC103837140, LOC103837145, LOC103837146, LOC103837147, LOC103837157, LOC103837162, LOC103837165, LOC103837173, LOC103837174, LOC103837175, LOC103837176, LOC103837177, LOC103837180,
LOC103837181, LOC103837194, LOC103837196, LOC103837205, LOC103837207, LOC103837208, LOC103837209, LOC103837210, LOC103837219, LOC103837222, LOC103837225, LOC103837230, LOC103837231, LOC103837233, LOC103837240, LOC103837241, LOC103837242, LOC103837244, LOC103837248, LOC103837249, LOC103837254, LOC103837257, LOC103837261, LOC103837266, LOC103837267,
LOC103837269, LOC103837271, LOC103837276, LOC103837278, LOC103837280, LOC103837281, LOC103837283, LOC103837284, LOC103837286, LOC103837287, LOC103837290, LOC103837291, LOC103837296, LOC103837299, LOC103837302, LOC103837306, LOC103837309, LOC103837312, LOC103837313, LOC103837314, LOC103837322, LOC103837323, LOC103837327, LOC103837329, LOC103837334,
LOC103837335, LOC103837340, LOC103837341, LOC103837343, LOC103837348, LOC103837349, LOC103837351, LOC103837354, LOC103837358, LOC103837359, LOC103837362, LOC103837363, LOC103837377, LOC103837378, LOC103837384, LOC103837386, LOC103837392, LOC103837398, LOC103837402, LOC103837405, LOC103837407, LOC103837412, LOC103837414, LOC103837420, LOC103837421,
LOC103837425, LOC103837430, LOC103837431, LOC103837433, LOC103837434, LOC103837439, LOC103837445, LOC103837448, LOC103837459, LOC103837461, LOC103837466, LOC103837469, LOC103837470, LOC103837472, LOC103837474, LOC103837475, LOC103837494, LOC103837496, LOC103837503, LOC103837504, LOC103837514, LOC103837516, LOC103837518, LOC103837524, LOC103837527,
LOC103837528, LOC103837529, LOC103837533, LOC103837539, LOC103837540, LOC103837541, LOC103837544, LOC103837548, LOC103837549, LOC103837550, LOC103837554, LOC103837556, LOC103837558, LOC103837560, LOC103837565, LOC103837578, LOC103837582, LOC103837588, LOC103837589, LOC103837591, LOC103837593, LOC103837595, LOC103837596, LOC103837608, LOC103837610,
LOC103837615, LOC103837622, LOC103837634, LOC103837637, LOC103837646, LOC103837653, LOC103837655, LOC103837660, LOC103837667, LOC103837668, LOC103837669, LOC103837670, LOC103837673, LOC103837674, LOC103837675, LOC103837684, LOC103837686, LOC103837693, LOC103837699, LOC103837701, LOC103837703, LOC103837704, LOC103837707, LOC103837708, LOC103837710,
LOC103837713, LOC103837715, LOC103837716, LOC103837723, LOC103837726, LOC103837727, LOC103837729, LOC103837731, LOC103837732, LOC103837734, LOC103837743, LOC103837748, LOC103837749, LOC103837750, LOC103837755, LOC103837764, LOC103837765, LOC103837778, LOC103837783, LOC103837785, LOC103837786, LOC103837792, LOC103837796, LOC103837799, LOC103837806,
LOC103837808, LOC103837819, LOC103837823, LOC103837826, LOC103837830, LOC103837833, LOC103837835, LOC103837844, LOC103837845, LOC103837847, LOC103837853, LOC103837859, LOC103837860, LOC103837867, LOC103837869, LOC103837879, LOC103837881, LOC103837884, LOC103837885, LOC103837887, LOC103837890, LOC103837893, LOC103837914, LOC103837921, LOC103837923,
LOC103837927, LOC103837929, LOC103837930, LOC103837936, LOC103837938, LOC103837940, LOC103837941, LOC103837952, LOC103837953, LOC103837958, LOC103837959, LOC103837961, LOC103837963, LOC103837969, LOC103837970, LOC103837973, LOC103837974, LOC103837997, LOC103838000, LOC103838005, LOC103838009, LOC103838010, LOC103838012, LOC103838021, LOC103838035,
LOC103838040, LOC103838042, LOC103838051, LOC103838054, LOC103838057, LOC103838061, LOC103838066, LOC103838069, LOC103838075, LOC103838084, LOC103838088, LOC103838092, LOC103838093, LOC103838096, LOC103838097, LOC103838098, LOC103838102, LOC103838103, LOC103838107, LOC103838108, LOC103838115, LOC103838116, LOC103838121, LOC103838123, LOC103838126,
LOC103838131, LOC103838134, LOC103838142, LOC103838156, LOC103838164, LOC103838173, LOC103838175, LOC103838178, LOC103838181, LOC103838183, LOC103838184, LOC103838188, LOC103838190, LOC103838195, LOC103838196, LOC103838208, LOC103838218, LOC103838219, LOC103838220, LOC103838221, LOC103838222, LOC103838225, LOC103838227, LOC103838232, LOC103838236,
LOC103838238, LOC103838246, LOC103838249, LOC103838250, LOC103838251, LOC103838259, LOC103838270, LOC103838273, LOC103838275, LOC103838277, LOC103838278, LOC103838279, LOC103838289, LOC103838301, LOC103838303, LOC103838304, LOC103838307, LOC103838316, LOC103838324, LOC103838339, LOC103838341, LOC103838351, LOC103838352, LOC103838353, LOC103838357,
LOC103838359, LOC103838373, LOC103838374, LOC103838380, LOC103838388, LOC103838397, LOC103838399, LOC103838400, LOC103838401, LOC103838406, LOC103838408, LOC103838409, LOC103838419, LOC103838427, LOC103838428, LOC103838439, LOC103838442, LOC103838449, LOC103838450, LOC103838453, LOC103838476, LOC103838479, LOC103838486, LOC103838493, LOC103838495,
LOC103838507, LOC103838539, LOC103838542, LOC103838543, LOC103838555, LOC103838556, LOC103838558, LOC103838562, LOC103838563, LOC103838564, LOC103838566, LOC103838577, LOC103838582, LOC103838583, LOC103838585, LOC103838586, LOC103838590, LOC103838593, LOC103838594, LOC103838602, LOC103838609, LOC103838614, LOC103838617, LOC103838619, LOC103838622,
LOC103838628, LOC103838629, LOC103838632, LOC103838634, LOC103838642, LOC103838654, LOC103838659, LOC103838667, LOC103838669, LOC103838673, LOC103838675, LOC103838676, LOC103838683, LOC103838687, LOC103838689, LOC103838693, LOC103838695, LOC103838697, LOC103838702, LOC103838707, LOC103838708, LOC103838710, LOC103838713, LOC103838716, LOC103838723,
LOC103838726, LOC103838727, LOC103838731, LOC103838738, LOC103838750, LOC103838791, LOC103838792, LOC103838793, LOC103838794, LOC103838798, LOC103838815, LOC103838816, LOC103838820, LOC103838823, LOC103838826, LOC103838829, LOC103838832, LOC103838839, LOC103838849, LOC103838857, LOC103838858, LOC103838876, LOC103838879, LOC103838881, LOC103838884,
LOC103838886, LOC103838892, LOC103838896, LOC103838897, LOC103838900, LOC103838901, LOC103838902, LOC103838905, LOC103838912, LOC103838913, LOC103838917, LOC103838920, LOC103838941, LOC103838949, LOC103838950, LOC103838953, LOC103838962, LOC103838966, LOC103838968, LOC103838970, LOC103838977, LOC103838980, LOC103838987, LOC103839001, LOC103839010,
LOC103839013, LOC103839015, LOC103839018, LOC103839028, LOC103839031, LOC103839034, LOC103839043, LOC103839046, LOC103839047, LOC103839050, LOC103839051, LOC103839053, LOC103839054, LOC103839055, LOC103839059, LOC103839063, LOC103839065, LOC103839069, LOC103839070, LOC103839072, LOC103839087, LOC103839088, LOC103839097, LOC103839100, LOC103839105,
LOC103839107, LOC103839113, LOC103839124, LOC103839130, LOC103839131, LOC103839135, LOC103839144, LOC103839151, LOC103839155, LOC103839156, LOC103839158, LOC103839167, LOC103839168, LOC103839173, LOC103839187, LOC103839190, LOC103839191, LOC103839192, LOC103839200, LOC103839204, LOC103839207, LOC103839212, LOC103839213, LOC103839214, LOC103839216,
LOC103839225, LOC103839227, LOC103839230, LOC103839232, LOC103839238, LOC103839240, LOC103839241, LOC103839247, LOC103839253, LOC103839260, LOC103839264, LOC103839265, LOC103839273, LOC103839278, LOC103839279, LOC103839289, LOC103839291, LOC103839308, LOC103839313, LOC103839318, LOC103839319, LOC103839324, LOC103839327, LOC103839350, LOC103839354,
LOC103839366, LOC103839367, LOC103839370, LOC103839371, LOC103839372, LOC103839374, LOC103839379, LOC103839386, LOC103839388, LOC103839398, LOC103839400, LOC103839420, LOC103839421, LOC103839439, LOC103839445, LOC103839449, LOC103839450, LOC103839452, LOC103839454, LOC103839462, LOC103839472, LOC103839479, LOC103839484, LOC103839488, LOC103839490,
LOC103839501, LOC103839516, LOC103839524, LOC103839527, LOC103839528, LOC103839531, LOC103839539, LOC103839540, LOC103839545, LOC103839556, LOC103839558, LOC103839559, LOC103839568, LOC103839573, LOC103839574, LOC103839578, LOC103839584, LOC103839587, LOC103839592, LOC103839593, LOC103839594, LOC103839598, LOC103839604, LOC103839606, LOC103839608,
LOC103839610, LOC103839613, LOC103839618, LOC103839619, LOC103839622, LOC103839631, LOC103839637, LOC103839640, LOC103839649, LOC103839656, LOC103839659, LOC103839660, LOC103839665, LOC103839668, LOC103839671, LOC103839681, LOC103839693, LOC103839694, LOC103839715, LOC103839723, LOC103839729, LOC103839736, LOC103839742, LOC103839745, LOC103839749,
LOC103839752, LOC103839754, LOC103839755, LOC103839760, LOC103839762, LOC103839774, LOC103839783, LOC103839792, LOC103839793, LOC103839798, LOC103839799, LOC103839805, LOC103839808, LOC103839810, LOC103839818, LOC103839829, LOC103839834, LOC103839835, LOC103839840, LOC103839845, LOC103839847, LOC103839856, LOC103839858, LOC103839859, LOC103839863,
LOC103839868, LOC103839870, LOC103839885, LOC103839886, LOC103839889, LOC103839892, LOC103839899, LOC103839905, LOC103839910, LOC103839914, LOC103839916, LOC103839923, LOC103839924, LOC103839928, LOC103839935, LOC103839941, LOC103839943, LOC103839946, LOC103839967, LOC103839979, LOC103839980, LOC103839988, LOC103839998, LOC103840000, LOC103840004,
LOC103840006, LOC103840009, LOC103840010, LOC103840011, LOC103840015, LOC103840017, LOC103840022, LOC103840033, LOC103840034, LOC103840035, LOC103840036, LOC103840037, LOC103840042, LOC103840043, LOC103840054, LOC103840062, LOC103840066, LOC103840069, LOC103840077, LOC103840088, LOC103840096, LOC103840107, LOC103840108, LOC103840113, LOC103840116,
LOC103840119, LOC103840123, LOC103840133, LOC103840136, LOC103840138, LOC103840140, LOC103840142, LOC103840144, LOC103840146, LOC103840150, LOC103840153, LOC103840154, LOC103840157, LOC103840172, LOC103840176, LOC103840178, LOC103840180, LOC103840184, LOC103840186, LOC103840198, LOC103840202, LOC103840209, LOC103840211, LOC103840212, LOC103840226,
LOC103840230, LOC103840233, LOC103840236, LOC103840242, LOC103840245, LOC103840246, LOC103840250, LOC103840252, LOC103840255, LOC103840269, LOC103840280, LOC103840282, LOC103840291, LOC103840297, LOC103840299, LOC103840300, LOC103840301, LOC103840317, LOC103840321, LOC103840323, LOC103840327, LOC103840341, LOC103840342, LOC103840343, LOC103840349,
LOC103840351, LOC103840363, LOC103840367, LOC103840373, LOC103840379, LOC103840385, LOC103840388, LOC103840390, LOC103840391, LOC103840392, LOC103840399, LOC103840401, LOC103840406, LOC103840407, LOC103840413, LOC103840416, LOC103840417, LOC103840422, LOC103840423, LOC103840424, LOC103840431, LOC103840436, LOC103840440, LOC103840445, LOC103840453,
LOC103840468, LOC103840469, LOC103840475, LOC103840484, LOC103840485, LOC103840489, LOC103840492, LOC103840496, LOC103840502, LOC103840503, LOC103840506, LOC103840509, LOC103840510, LOC103840525, LOC103840532, LOC103840540, LOC103840541, LOC103840542, LOC103840555, LOC103840556, LOC103840557, LOC103840559, LOC103840568, LOC103840573, LOC103840594,
LOC103840598, LOC103840600, LOC103840601, LOC103840619, LOC103840620, LOC103840621, LOC103840626, LOC103840627, LOC103840628, LOC103840630, LOC103840638, LOC103840639, LOC103840641, LOC103840643, LOC103840648, LOC103840654, LOC103840656, LOC103840657, LOC103840659, LOC103840662, LOC103840666, LOC103840667, LOC103840671, LOC103840674, LOC103840676,
LOC103840679, LOC103840683, LOC103840693, LOC103840694, LOC103840697, LOC103840704, LOC103840710, LOC103840712, LOC103840721, LOC103840733, LOC103840735, LOC103840738, LOC103840742, LOC103840747, LOC103840752, LOC103840756, LOC103840757, LOC103840760, LOC103840765, LOC103840766, LOC103840767, LOC103840784, LOC103840786, LOC103840790, LOC103840804,
LOC103840806, LOC103840807, LOC103840810, LOC103840828, LOC103840830, LOC103840831, LOC103840834, LOC103840836, LOC103840840, LOC103840843, LOC103840858, LOC103840868, LOC103840869, LOC103840871, LOC103840875, LOC103840876, LOC103840880, LOC103840885, LOC103840891, LOC103840894, LOC103840902, LOC103840903, LOC103840913, LOC103840915, LOC103840918,
LOC103840920, LOC103840926, LOC103840928, LOC103840929, LOC103840930, LOC103840933, LOC103840934, LOC103840935, LOC103840939, LOC103840943, LOC103840946, LOC103840954, LOC103840959, LOC103840964, LOC103840967, LOC103840968, LOC103840972, LOC103840986, LOC103840993, LOC103840996, LOC103840999, LOC103841009, LOC103841021, LOC103841027, LOC103841041,
LOC103841047, LOC103841050, LOC103841051, LOC103841054, LOC103841058, LOC103841060, LOC103841061, LOC103841063, LOC103841065, LOC103841067, LOC103841076, LOC103841078, LOC103841094, LOC103841097, LOC103841104, LOC103841118, LOC103841132, LOC103841136, LOC103841145, LOC103841151, LOC103841153, LOC103841157, LOC103841162, LOC103841163, LOC103841164,
LOC103841167, LOC103841168, LOC103841176, LOC103841177, LOC103841190, LOC103841192, LOC103841195, LOC103841199, LOC103841208, LOC103841212, LOC103841213, LOC103841216, LOC103841217, LOC103841221, LOC103841226, LOC103841232, LOC103841233, LOC103841247, LOC103841257, LOC103841276, LOC103841277, LOC103841278, LOC103841286, LOC103841287, LOC103841300,
LOC103841303, LOC103841312, LOC103841315, LOC103841318, LOC103841328, LOC103841333, LOC103841338, LOC103841340, LOC103841341, LOC103841347, LOC103841349, LOC103841351, LOC103841363, LOC103841365, LOC103841367, LOC103841368, LOC103841374, LOC103841376, LOC103841377, LOC103841379, LOC103841382, LOC103841392, LOC103841396, LOC103841399, LOC103841400,
LOC103841401, LOC103841402, LOC103841408, LOC103841411, LOC103841417, LOC103841430, LOC103841432, LOC103841436, LOC103841438, LOC103841440, LOC103841441, LOC103841443, LOC103841444, LOC103841445, LOC103841447, LOC103841448, LOC103841449, LOC103841451, LOC103841454, LOC103841460, LOC103841461, LOC103841468, LOC103841480, LOC103841486, LOC103841487,
LOC103841489, LOC103841496, LOC103841497, LOC103841499, LOC103841501, LOC103841502, LOC103841505, LOC103841507, LOC103841511, LOC103841519, LOC103841530, LOC103841531, LOC103841545, LOC103841550, LOC103841552, LOC103841553, LOC103841556, LOC103841557, LOC103841561, LOC103841566, LOC103841568, LOC103841577, LOC103841585, LOC103841586, LOC103841587,
LOC103841589, LOC103841591, LOC103841593, LOC103841596, LOC103841606, LOC103841613, LOC103841621, LOC103841622, LOC103841633, LOC103841639, LOC103841648, LOC103841650, LOC103841651, LOC103841669, LOC103841670, LOC103841671, LOC103841673, LOC103841675, LOC103841676, LOC103841677, LOC103841682, LOC103841686, LOC103841693, LOC103841700, LOC103841705,
LOC103841706, LOC103841707, LOC103841709, LOC103841716, LOC103841717, LOC103841720, LOC103841727, LOC103841728, LOC103841729, LOC103841735, LOC103841739, LOC103841742, LOC103841746, LOC103841748, LOC103841753, LOC103841758, LOC103841759, LOC103841766, LOC103841768, LOC103841769, LOC103841770, LOC103841772, LOC103841776, LOC103841779, LOC103841783,
LOC103841784, LOC103841785, LOC103841786, LOC103841789, LOC103841794, LOC103841800, LOC103841801, LOC103841802, LOC103841805, LOC103841807, LOC103841813, LOC103841814, LOC103841816, LOC103841817, LOC103841845, LOC103841854, LOC103841857, LOC103841861, LOC103841877, LOC103841878, LOC103841880, LOC103841881, LOC103841887, LOC103841891, LOC103841893,
LOC103841894, LOC103841896, LOC103841898, LOC103841899, LOC103841901, LOC103841907, LOC103841908, LOC103841911, LOC103841913, LOC103841917, LOC103841931, LOC103841940, LOC103841946, LOC103841949, LOC103841956, LOC103841963, LOC103841967, LOC103841968, LOC103841970, LOC103841976, LOC103841982, LOC103841984, LOC103841990, LOC103841992, LOC103841994,
LOC103841995, LOC103842007, LOC103842008, LOC103842009, LOC103842010, LOC103842019, LOC103842020, LOC103842021, LOC103842022, LOC103842027, LOC103842031, LOC103842040, LOC103842043, LOC103842047, LOC103842049, LOC103842055, LOC103842056, LOC103842057, LOC103842063, LOC103842067, LOC103842068, LOC103842080, LOC103842081, LOC103842082, LOC103842083,
LOC103842094, LOC103842097, LOC103842099, LOC103842103, LOC103842107, LOC103842111, LOC103842119, LOC103842121, LOC103842122, LOC103842124, LOC103842126, LOC103842127, LOC103842129, LOC103842130, LOC103842136, LOC103842138, LOC103842153, LOC103842157, LOC103842161, LOC103842162, LOC103842163, LOC103842170, LOC103842174, LOC103842185, LOC103842186,
LOC103842188, LOC103842191, LOC103842192, LOC103842197, LOC103842198, LOC103842200, LOC103842209, LOC103842218, LOC103842223, LOC103842227, LOC103842237, LOC103842238, LOC103842240, LOC103842244, LOC103842246, LOC103842252, LOC103842255, LOC103842264, LOC103842266, LOC103842267, LOC103842276, LOC103842277, LOC103842288, LOC103842290, LOC103842291,
LOC103842303, LOC103842308, LOC103842320, LOC103842323, LOC103842326, LOC103842334, LOC103842336, LOC103842338, LOC103842343, LOC103842348, LOC103842349, LOC103842354, LOC103842358, LOC103842361, LOC103842365, LOC103842367, LOC103842370, LOC103842372, LOC103842378, LOC103842383, LOC103842394, LOC103842395, LOC103842397, LOC103842401, LOC103842402,
LOC103842406, LOC103842414, LOC103842417, LOC103842418, LOC103842427, LOC103842430, LOC103842435, LOC103842444, LOC103842450, LOC103842458, LOC103842464, LOC103842470, LOC103842471, LOC103842472, LOC103842476, LOC103842477, LOC103842484, LOC103842486, LOC103842487, LOC103842490, LOC103842493, LOC103842496, LOC103842497, LOC103842498, LOC103842499,
LOC103842502, LOC103842512, LOC103842519, LOC103842520, LOC103842522, LOC103842525, LOC103842526, LOC103842527, LOC103842530, LOC103842532, LOC103842534, LOC103842535, LOC103842538, LOC103842540, LOC103842541, LOC103842542, LOC103842543, LOC103842547, LOC103842548, LOC103842561, LOC103842562, LOC103842563, LOC103842567, LOC103842570, LOC103842571,
LOC103842573, LOC103842579, LOC103842586, LOC103842588, LOC103842590, LOC103842594, LOC103842596, LOC103842605, LOC103842607, LOC103842613, LOC103842617, LOC103842625, LOC103842628, LOC103842631, LOC103842633, LOC103842638, LOC103842644, LOC103842647, LOC103842651, LOC103842661, LOC103842663, LOC103842667, LOC103842671, LOC103842672, LOC103842674,
LOC103842675, LOC103842676, LOC103842681, LOC103842689, LOC103842690, LOC103842694, LOC103842696, LOC103842697, LOC103842698, LOC103842699, LOC103842701, LOC103842702, LOC103842705, LOC103842714, LOC103842715, LOC103842716, LOC103842717, LOC103842720, LOC103842732, LOC103842733, LOC103842735, LOC103842741, LOC103842751, LOC103842756, LOC103842758,
LOC103842761, LOC103842783, LOC103842795, LOC103842797, LOC103842799, LOC103842802, LOC103842810, LOC103842812, LOC103842817, LOC103842822, LOC103842823, LOC103842828, LOC103842832, LOC103842840, LOC103842841, LOC103842842, LOC103842848, LOC103842849, LOC103842853, LOC103842855, LOC103842864, LOC103842867, LOC103842872, LOC103842874, LOC103842875,
LOC103842882, LOC103842887, LOC103842890, LOC103842900, LOC103842907, LOC103842914, LOC103842915, LOC103842918, LOC103842919, LOC103842923, LOC103842928, LOC103842932, LOC103842934, LOC103842935, LOC103842937, LOC103842938, LOC103842941, LOC103842959, LOC103842961, LOC103842962, LOC103842963, LOC103842964, LOC103842967, LOC103842976, LOC103842977,
LOC103842978, LOC103842979, LOC103842990, LOC103842991, LOC103843002, LOC103843006, LOC103843013, LOC103843014, LOC103843025, LOC103843031, LOC103843038, LOC103843040, LOC103843041, LOC103843050, LOC103843065, LOC103843070, LOC103843071, LOC103843072, LOC103843074, LOC103843081, LOC103843083, LOC103843086, LOC103843087, LOC103843088, LOC103843093,
LOC103843094, LOC103843095, LOC103843100, LOC103843102, LOC103843104, LOC103843105, LOC103843115, LOC103843123, LOC103843126, LOC103843128, LOC103843134, LOC103843138, LOC103843139, LOC103843140, LOC103843142, LOC103843152, LOC103843170, LOC103843173, LOC103843177, LOC103843182, LOC103843197, LOC103843199, LOC103843200, LOC103843228, LOC103843230,
LOC103843234, LOC103843235, LOC103843240, LOC103843241, LOC103843242, LOC103843245, LOC103843257, LOC103843260, LOC103843262, LOC103843264, LOC103843265, LOC103843266, LOC103843270, LOC103843275, LOC103843279, LOC103843287, LOC103843289, LOC103843290, LOC103843292, LOC103843298, LOC103843305, LOC103843309, LOC103843311, LOC103843314, LOC103843315,
LOC103843318, LOC103843322, LOC103843323, LOC103843333, LOC103843334, LOC103843337, LOC103843343, LOC103843344, LOC103843348, LOC103843349, LOC103843353, LOC103843356, LOC103843375, LOC103843382, LOC103843392, LOC103843393, LOC103843396, LOC103843404, LOC103843409, LOC103843410, LOC103843415, LOC103843424, LOC103843427, LOC103843433, LOC103843437,
LOC103843440, LOC103843444, LOC103843447, LOC103843449, LOC103843450, LOC103843451, LOC103843452, LOC103843453, LOC103843457, LOC103843458, LOC103843465, LOC103843466, LOC103843467, LOC103843468, LOC103843478, LOC103843479, LOC103843481, LOC103843486, LOC103843489, LOC103843490, LOC103843491, LOC103843497, LOC103843500, LOC103843506, LOC103843509,
LOC103843515, LOC103843516, LOC103843517, LOC103843522, LOC103843530, LOC103843531, LOC103843537, LOC103843542, LOC103843549, LOC103843550, LOC103843564, LOC103843567, LOC103843568, LOC103843578, LOC103843579, LOC103843582, LOC103843585, LOC103843588, LOC103843589, LOC103843594, LOC103843596, LOC103843597, LOC103843605, LOC103843608, LOC103843613

Regulon: LOC103830249 targets
